Oxidative phosphorylation in Gemmobacter megaterium

Class: Energy metabolism. Proteins placed by automatic annotation (unreviewed entries).

Member: cytochrome-c oxidase (EC 7.1.1.9). Genes: SAMN05421774_102570 (A0A1N7MC70), SAMN05421774_11613 (A0A1N7QMJ7), SAMN05421774_12114 (A0A1N7QR94), SAMN05421774_1266 (A0A1N7QSJ8)
  4 Fe(II)-[cytochrome c] + O2 + 8 H(+)(in) = 4 Fe(III)-[cytochrome c] + 2 H2O + 4 H(+)(out) [RHEA:11436]
Other members. Genes: SAMN05421774_102567 (A0A1N7MBJ5), SAMN05421774_12117 (A0A1N7QQV1), SAMN05421774_1263 (A0A1N7QS08)
